Fatty acid biosynthesis in Gilliamella bombicola

Class: Lipid metabolism. Proteins placed by automatic annotation (unreviewed entries).

Member: enoyl-[acyl-carrier-protein] reductase (NADH) (EC 1.3.1.9). Genes: GA0061081_1043 (A0A1C4B526)
  a 2,3-saturated acyl-[ACP] + NAD(+) = a (2E)-enoyl-[ACP] + NADH + H(+) [RHEA:10240]
Member: beta-ketoacyl-[acyl-carrier-protein] synthase III (EC 2.3.1.180). Genes: fabH (GA0061081_11213, A0A1C4CYY0)
  malonyl-[ACP] + acetyl-CoA + H(+) = 3-oxobutanoyl-[ACP] + CO2 + CoA [RHEA:12080]
Member: 3-hydroxyacyl-[acyl-carrier-protein] dehydratase (EC 4.2.1.59); trans-2-decenoyl-[acyl-carrier-protein] isomerase (EC 5.3.3.14). Genes: fabA (GA0061081_11123, A0A1C4CUW3)
  a (3R)-hydroxyacyl-[ACP] = a (2E)-enoyl-[ACP] + H2O [RHEA:13097]
  (3R)-hydroxydecanoyl-[ACP] = (2E)-decenoyl-[ACP] + H2O [RHEA:41860]
  (2E)-decenoyl-[ACP] = (3Z)-decenoyl-[ACP] [RHEA:23568]
Member: 3-oxoacyl-[acyl-carrier-protein] reductase (EC 1.1.1.100). Genes: GA0061081_11211 (A0A1C4CYN9)
  a (3R)-hydroxyacyl-[ACP] + NADP(+) = a 3-oxoacyl-[ACP] + NADPH + H(+) [RHEA:17397]
Member: beta-ketoacyl-[acyl-carrier-protein] synthase I (EC 2.3.1.41). Genes: GA0061081_10215 (A0A1C3ZMV7)
  a fatty acyl-[ACP] + malonyl-[ACP] + H(+) = a 3-oxoacyl-[ACP] + holo-[ACP] + CO2 [RHEA:22836]
  (3Z)-decenoyl-[ACP] + malonyl-[ACP] + H(+) = 3-oxo-(5Z)-dodecenoyl-[ACP] + holo-[ACP] + CO2 [RHEA:54940]
Member: beta-ketoacyl-[acyl-carrier-protein] synthase I (EC 2.3.1.41); beta-ketoacyl-[acyl-carrier-protein] synthase II (EC 2.3.1.179). Genes: GA0061081_1129 (A0A1C4CYL7)
  a fatty acyl-[ACP] + malonyl-[ACP] + H(+) = a 3-oxoacyl-[ACP] + holo-[ACP] + CO2 [RHEA:22836]
  (9Z)-hexadecenoyl-[ACP] + malonyl-[ACP] + H(+) = 3-oxo-(11Z)-octadecenoyl-[ACP] + holo-[ACP] + CO2 [RHEA:55040]
Other members. Genes: GA0061081_103183 (A0A1C4AXU4), acpP (GA0061081_11210, A0A1C4CYT9)
